# Bacterial chemotaxis - Agrobacterium vaccinii
KEGG pathway avq02030
Organism: Agrobacterium vaccinii (Prokaryotes > Bacteria > Alphaproteobacteria > Agrobacterium)
Derived from the reference map by orthology, which does not show that the pathway is active here.
Class: Cellular Processes > Cell motility

Interactions and regulation (reference wiring, genes placed by orthology):
  HRR99_01660 [cheA]/HRR99_17855 [cheA] activates HRR99_01655 [cheY]/HRR99_01675 [cheY]/HRR99_17850 [cheY] and HRR99_01670 [cheB]/HRR99_17890 [cheB]/HRR99_17235 [cheBR] by phosphorylation.
  HRR99_01670 [cheB]/HRR99_17890 [cheB]/HRR99_17235 [cheBR] activates and inhibits HRR99_00715 [mcp] group (HRR99_00715 [mcp], HRR99_01095 [mcp], HRR99_01605 [mcp], HRR99_01645 [mcp], HRR99_02445 [mcp], HRR99_02555 [mcp], HRR99_02660 [mcp], HRR99_02970 [mcp], HRR99_04570 [mcp], HRR99_08710 [mcp], HRR99_09550 [mcp], HRR99_09650 [mcp], HRR99_09665 [mcp], HRR99_10100 [mcp], HRR99_10345 [mcp], HRR99_11020 [mcp], HRR99_12430 [mcp], HRR99_13430 [mcp], HRR99_13440 [mcp], HRR99_15245 [mcp], HRR99_17865 [mcp], HRR99_17870 [mcp], HRR99_17875 [mcp], HRR99_22735 [mcp]) by demethylation.
  HRR99_00715 [mcp] group activates the complex of HRR99_09870 [cheW] group (HRR99_09870 [cheW], HRR99_13435 [cheW], HRR99_17860 [cheW], HRR99_17880 [cheW]) + HRR99_01660 [cheA]/HRR99_17855 [cheA].
  HRR99_01655 [cheY]/HRR99_01675 [cheY]/HRR99_17850 [cheY] acts indirectly on the complex of fliN + HRR99_01565 [fliM] + fliG.
  The complex of fliN + HRR99_01565 [fliM] + fliG acts indirectly on the complex of motA + HRR99_01750 [motB].
  cheD activates HRR99_00715 [mcp] group.
  HRR99_01665 [cheR]/HRR99_17885 [cheR]/HRR99_17235 [cheBR] activates and inhibits HRR99_00715 [mcp] group by methylation.
  fliN inhibits HRR99_01655 [cheY]/HRR99_01675 [cheY]/HRR99_17850 [cheY] by dephosphorylation.
  D-Ribose activates HRR99_14365 [rbsB] group (HRR99_14365 [rbsB], HRR99_16135 [rbsB], HRR99_16455 [rbsB], HRR99_18405 [rbsB], HRR99_19375 [rbsB], HRR99_20360 [rbsB], HRR99_21145 [rbsB]).
  Dipeptide activates HRR99_20785 [dppA].

Genes:
  HRR99_00715: HAMP domain-containing protein [K03406]
  HRR99_01095: methyl-accepting chemotaxis protein [K03406]
  HRR99_01605: Cache 3/Cache 2 fusion domain-containing protein [K03406]
  HRR99_01645: globin-coupled sensor protein [K03406]
  HRR99_02445: MCP four helix bundle domain-containing protein [K03406]
  HRR99_02555: cache domain-containing protein [K03406]
  HRR99_02660: methyl-accepting chemotaxis protein [K03406]
  HRR99_02970: MCP four helix bundle domain-containing protein [K03406]
  HRR99_04570: globin-coupled sensor protein [K03406]
  HRR99_08710: cache domain-containing protein [K03406]
  HRR99_09550: HAMP domain-containing protein [K03406]
  HRR99_09650: methyl-accepting chemotaxis protein [K03406]
  HRR99_09665: HAMP domain-containing protein [K03406]
  HRR99_10100: nitrate- and nitrite sensing domain-containing protein [K03406]
  HRR99_10345: methyl-accepting chemotaxis protein [K03406]
  HRR99_11020: HAMP domain-containing protein [K03406]
  HRR99_12430: HAMP domain-containing protein [K03406]
  HRR99_13430: methyl-accepting chemotaxis protein [K03406]
  HRR99_13440: PAS domain S-box protein [K03406]
  HRR99_15245: HAMP domain-containing protein [K03406]
  HRR99_17865: methyl-accepting chemotaxis protein [K03406]
  HRR99_17870: methyl-accepting chemotaxis protein [K03406]
  HRR99_17875: HAMP domain-containing protein [K03406]
  HRR99_22735: cache domain-containing protein [K03406]
  HRR99_14365: ABC transporter substrate-binding protein [K10439]
  HRR99_16135: sugar ABC transporter substrate-binding protein [K10439]
  HRR99_16455: ABC transporter substrate-binding protein [K10439]
  HRR99_18405: ABC transporter substrate-binding protein [K10439]
  HRR99_19375: sugar ABC transporter substrate-binding protein [K10439]
  HRR99_20360: substrate-binding domain-containing protein [K10439]
  HRR99_21145: substrate-binding domain-containing protein [K10439]
  HRR99_20785: ABC transporter substrate-binding protein [K12368]
  HRR99_01660: chemotaxis protein CheA [K03407; EC 2.7.13.3]
  HRR99_17855: chemotaxis protein CheA [K03407; EC 2.7.13.3]
  HRR99_09870: purine-binding chemotaxis protein CheW [K03408]
  HRR99_13435: purine-binding chemotaxis protein CheW [K03408]
  HRR99_17860: chemotaxis protein CheW [K03408]
  HRR99_17880: chemotaxis protein CheW [K03408]
  HRR99_01655: response regulator [K03413]
  HRR99_01675: response regulator [K03413]
  HRR99_17850: response regulator [K03413]
  HRR99_01670: chemotaxis response regulator protein-glutamate methylesterase [K03412; EC 3.1.1.61, 3.5.1.44]
  HRR99_17890: chemotaxis response regulator protein-glutamate methylesterase [K03412; EC 3.1.1.61, 3.5.1.44]
  HRR99_17235: PAS domain-containing protein [K13924; EC 2.1.1.80, 3.1.1.61]
  cheD (HRR99_01680): chemoreceptor glutamine deamidase CheD [K03411; EC 3.5.1.44]
  HRR99_01665: protein-glutamate O-methyltransferase [K00575; EC 2.1.1.80]
  HRR99_17885: chemotaxis protein CheR [K00575; EC 2.1.1.80]
  fliG (HRR99_01575): flagellar motor switch protein FliG [K02410]
  HRR99_01565: flagellar motor switch protein FliM [K02416]
  fliN (HRR99_01570): flagellar motor switch protein FliN [K02417]
  motA (HRR99_01560): flagellar motor stator protein MotA [K02556]
  HRR99_01750: MotB family protein [K02557]
